Thiamine diphosphate biosynthesis in Leptospira broomii serovar Hurstbridge str. 5399

Class: Cofactor biosynthesis. Proteins placed by automatic annotation (unreviewed entries).

Sub-pathway: thiamine diphosphate from thiamine phosphate
Step 1 of 1: thiamine-phosphate kinase (EC 2.7.4.16). Genes: thiL (LEP1GSC050_4333, T0FAI1)
  thiamine phosphate + ATP = thiamine diphosphate + ADP [RHEA:15913]

Not placed at a step:
Member: phosphomethylpyrimidine synthase (EC 4.1.99.17). Genes: thiC (LEP1GSC050_2512, T0GFP4)
  5-amino-1-(5-phospho-beta-D-ribosyl)imidazole + S-adenosyl-L-methionine = 4-amino-2-methyl-5-(phosphooxymethyl)pyrimidine + CO + 5'-deoxyadenosine + formate + L-methionine + 3 H(+) [RHEA:24840]
Member: thiazole synthase (EC 2.8.1.10). Genes: thiG (LEP1GSC050_0826, T0F7C7)
  [ThiS sulfur-carrier protein]-C-terminal-Gly-aminoethanethioate + 2-iminoacetate + 1-deoxy-D-xylulose 5-phosphate = [ThiS sulfur-carrier protein]-C-terminal Gly-Gly + 2-[(2R,5Z)-2-carboxy-4-methylthiazol-5(2H)-ylidene]ethyl phosphate + 2 H2O + H(+) [RHEA:26297]
